Organism: Strigomonas culicis. Proteins placed by automatic annotation (unreviewed entries).

Other members. Genes: STCU_07451 (S9U4U5)

Pathway: protein sumoylation (protein modification) in Strigomonas culicis.
